# Cell division > plastid division > thylakoid organisation > regulatory protein (EMB1303)

Organism: Glycine max
Source: MapMan bin assignment (MapMan store resource 533)

Genes assigned to this bin (3):
- LOC100306022 (uncharacterized LOC100306022)
- LOC100817121 (protein YELLOW LEAF 1, choloroplastic)
- LOC100781669 (uncharacterized LOC100781669)

Identifier: 13.5.3.8
Parent bin: Cell division > plastid division > thylakoid organisation
